# Cell cycle organisation > cell cycle control > cyclin-dependent regulation

Organism: Dioscorea dumetorum
Source: MapMan bin assignment (PLAZA 5.0)

Cell cycle organisation > cell cycle control > cyclin-dependent regulation > cyclin activities (49):
- DDU002G0002
- DDU009G0059
- DDU009G0064
- DDU049G0026
- DDU059G0220
- DDU102G0037
- DDU102G0212
- DDU152G0021
- DDU229G0001
- DDU230G0005
- DDU256G0442
- DDU256G0795
- DDU270G0019
- DDU272G0060
- DDU273G0067
- DDU273G0101
- DDU273G0120
- DDU274G0296
- DDU312G0005
- DDU314G0466
- DDU323G0042
- DDU388G0001
- DDU405G0011
- DDU430G0034
- DDU430G0050
- DDU440G0137
- DDU469G0136
- DDU473G0154
- DDU479G0166
- DDU509G0109
- DDU518G0069
- DDU524G0551
- DDU543G0015
- DDU544G0058
- DDU550G0073
- DDU550G0534
- DDU556G0288
- DDU643G0012
- DDU659G0025
- DDU681G0165
- DDU689G0383
- DDU693G0321
- DDU693G0646
- DDU694G0014
- DDU785G0006
- DDU801G0287
- DDU801G0421
- DDU902G0010
- DDU911G0045

Cell cycle organisation > cell cycle control > cyclin-dependent regulation > cyclin-dependent protein kinase complex (19):
- DDU059G0235
- DDU758G0015
- DDU244G0001
- DDU190G0020
- DDU192G0011
- DDU243G0015
- DDU002G0190
- DDU736G0030
- DDU556G0799
- DDU314G0267
- DDU469G0223
- DDU767G0015
- DDU888G0047
- DDU914G0264
- DDU272G0552
- DDU612G0085
- DDU272G0047
- DDU049G0222
- DDU919G0009

Cell cycle organisation > cell cycle control > cyclin-dependent regulation > cyclin-dependent protein kinase inhibitor activities (15):
- DDU088G0021
- DDU407G0491
- DDU407G0598
- DDU440G0103
- DDU459G0015
- DDU519G0002
- DDU550G0719
- DDU556G0602
- DDU582G0016
- DDU584G0014
- DDU689G0192
- DDU689G0443
- DDU743G0022
- DDU815G0030
- DDU914G0143

Identifier: 13.1.1
Parent bin: Cell cycle organisation > cell cycle control
Child terms with annotated genes: Cell cycle organisation > cell cycle control > cyclin-dependent regulation > cyclin activities (49); Cell cycle organisation > cell cycle control > cyclin-dependent regulation > cyclin-dependent protein kinase complex (19); Cell cycle organisation > cell cycle control > cyclin-dependent regulation > cyclin-dependent protein kinase inhibitor activities (15)
